Clusters of the STRING functional association network
Organism: Ophiocordyceps sp. camponotisaundersi
Each line gives the genes, then the name.

CP533_2908 (GATA-type domain-containing protein); CP533_0923 (Uncharacterized protein); CP533_4107 (Homeobox domain-containing protein); CP533_1857 (Uncharacterized protein); CP533_5101 (Homeobox domain-containing protein) -> Homeobox, and GATA zinc finger
CP533_0757 (Uncharacterized protein); CP533_2588 (CBFD_NFYB_HMF domain-containing protein); CP533_1446 (CBFD_NFYB_HMF domain-containing protein); CP533_0696 (BZIP domain-containing protein); CP533_1878 (CBFD_NFYB_HMF domain-containing protein) -> CCAAT-binding factor complex, and DNA replication preinitiation complex assembly
CP533_3406 (Methyltransf_2 domain-containing protein); CP533_2450 (Uncharacterized protein); CP533_1939 (Methyltransf_2 domain-containing protein); CP533_0277 (Uncharacterized protein); CP533_2101 (Methyltransf_11 domain-containing protein); CP533_5413 (Uncharacterized protein) -> Mixed, incl. O-methyltransferase domain, and WNT ligand biogenesis and trafficking
CP533_3005 (NADH dehydrogenase [ubiquinone] 1 alpha subcomplex subunit); CP533_1948 (NAD(P)-bd_dom domain-containing protein); CP533_6646 (Uncharacterized protein); CP533_5238 (Uncharacterized protein); CP533_4475 (Pyrid_ox_like domain-containing protein); CP533_3613 (Uncharacterized protein); CP533_6698 (Uncharacterized protein); CP533_1953 (Uncharacterized protein); CP533_6289 (CIA30 domain-containing protein); CP533_6219 (Hydrolase_4 domain-containing protein); CP533_5769 (Uncharacterized protein); CP533_0858 (Zn(2)-C6 fungal-type domain-containing protein); CP533_6700 (Uncharacterized protein); CP533_3383 (Uncharacterized protein); CP533_1508 (NACHT domain-containing protein); CP533_0437 (Uncharacterized protein); CP533_4696 (CUE domain-containing protein); CP533_3916 (Zn(2)-C6 fungal-type domain-containing protein); CP533_6112 (NmrA domain-containing protein); CP533_5623 (Uncharacterized protein); CP533_1316 (Uncharacterized protein); CP533_4715 (Complex1_30kDa domain-containing protein); CP533_0058 (Uncharacterized protein); CP533_4678 (zf-CHCC domain-containing protein); CP533_3619 (Uncharacterized protein); CP533_0205 (Uncharacterized protein); CP533_4830 (L51_S25_CI-B8 domain-containing protein); CP533_5522 (Uncharacterized protein); CP533_6436 (Uncharacterized protein); CP533_6602 (Complex1_49kDa domain-containing protein); CP533_6519 (NAD(P)-bd_dom domain-containing protein); CP533_0573 (Hydrolase_4 domain-containing protein); CP533_2761 (Uncharacterized protein); CP533_6365 (Uncharacterized protein); CP533_2027 (Uncharacterized protein); CP533_0926 (Uncharacterized protein); CP533_3970 (AB hydrolase-1 domain-containing protein); CP533_0801 (NADH dehydrogenase [ubiquinone] 1 alpha subcomplex subunit); CP533_4719 (NADH_4Fe-4S domain-containing protein); CP533_1091 (AB hydrolase-1 domain-containing protein); CP533_3171 (Methyltransf_11 domain-containing protein); CP533_5060 (Uncharacterized protein); CP533_0327 (Protein arginine methyltransferase NDUFAF7); CP533_6169 (Uncharacterized protein); CP533_2707 (Uncharacterized protein); CP533_0270 (Uncharacterized protein); CP533_5373 (Oxidoreductase-like domain-containing protein); CP533_1277 (Acyl carrier protein); CP533_6584 (Uncharacterized protein); CP533_0575 (Uncharacterized protein); CP533_4494 (NAD(P)-bd_dom domain-containing protein); CP533_6591 (Uncharacterized protein); CP533_5852 (Uncharacterized protein); CP533_3484 (NADH-ubiquinone oxidoreductase); CP533_1276 (Uncharacterized protein); CP533_1944 (Uncharacterized protein); CP533_5168 (Oxidored_q6 domain-containing protein) -> Mixed, incl. Complex I biogenesis, and NADH dehydrogenase (quinone) activity
CP533_3005 (NADH dehydrogenase [ubiquinone] 1 alpha subcomplex subunit); CP533_1948 (NAD(P)-bd_dom domain-containing protein); CP533_5238 (Uncharacterized protein); CP533_4475 (Pyrid_ox_like domain-containing protein); CP533_3613 (Uncharacterized protein); CP533_6698 (Uncharacterized protein); CP533_1953 (Uncharacterized protein); CP533_6289 (CIA30 domain-containing protein); CP533_6219 (Hydrolase_4 domain-containing protein); CP533_5769 (Uncharacterized protein); CP533_6700 (Uncharacterized protein); CP533_1508 (NACHT domain-containing protein); CP533_0437 (Uncharacterized protein); CP533_3916 (Zn(2)-C6 fungal-type domain-containing protein); CP533_6112 (NmrA domain-containing protein); CP533_5623 (Uncharacterized protein); CP533_1316 (Uncharacterized protein); CP533_4715 (Complex1_30kDa domain-containing protein); CP533_4678 (zf-CHCC domain-containing protein); CP533_3619 (Uncharacterized protein); CP533_0205 (Uncharacterized protein); CP533_4830 (L51_S25_CI-B8 domain-containing protein); CP533_5522 (Uncharacterized protein); CP533_6436 (Uncharacterized protein); CP533_6602 (Complex1_49kDa domain-containing protein); CP533_6519 (NAD(P)-bd_dom domain-containing protein); CP533_0573 (Hydrolase_4 domain-containing protein); CP533_2761 (Uncharacterized protein); CP533_6365 (Uncharacterized protein); CP533_2027 (Uncharacterized protein); CP533_0926 (Uncharacterized protein); CP533_3970 (AB hydrolase-1 domain-containing protein); CP533_0801 (NADH dehydrogenase [ubiquinone] 1 alpha subcomplex subunit); CP533_4719 (NADH_4Fe-4S domain-containing protein); CP533_1091 (AB hydrolase-1 domain-containing protein); CP533_3171 (Methyltransf_11 domain-containing protein); CP533_5060 (Uncharacterized protein); CP533_0327 (Protein arginine methyltransferase NDUFAF7); CP533_6169 (Uncharacterized protein); CP533_2707 (Uncharacterized protein); CP533_0270 (Uncharacterized protein); CP533_5373 (Oxidoreductase-like domain-containing protein); CP533_1277 (Acyl carrier protein); CP533_6584 (Uncharacterized protein); CP533_0575 (Uncharacterized protein); CP533_4494 (NAD(P)-bd_dom domain-containing protein); CP533_6591 (Uncharacterized protein); CP533_5852 (Uncharacterized protein); CP533_3484 (NADH-ubiquinone oxidoreductase); CP533_1276 (Uncharacterized protein); CP533_1944 (Uncharacterized protein); CP533_5168 (Oxidored_q6 domain-containing protein) -> Complex I biogenesis, and NADH dehydrogenase (quinone) activity
CP533_3005 (NADH dehydrogenase [ubiquinone] 1 alpha subcomplex subunit); CP533_1948 (NAD(P)-bd_dom domain-containing protein); CP533_5238 (Uncharacterized protein); CP533_4475 (Pyrid_ox_like domain-containing protein); CP533_3613 (Uncharacterized protein); CP533_6698 (Uncharacterized protein); CP533_1953 (Uncharacterized protein); CP533_6219 (Hydrolase_4 domain-containing protein); CP533_5769 (Uncharacterized protein); CP533_6700 (Uncharacterized protein); CP533_1508 (NACHT domain-containing protein); CP533_0437 (Uncharacterized protein); CP533_3916 (Zn(2)-C6 fungal-type domain-containing protein); CP533_6112 (NmrA domain-containing protein); CP533_5623 (Uncharacterized protein); CP533_1316 (Uncharacterized protein); CP533_4715 (Complex1_30kDa domain-containing protein); CP533_4678 (zf-CHCC domain-containing protein); CP533_3619 (Uncharacterized protein); CP533_4830 (L51_S25_CI-B8 domain-containing protein); CP533_5522 (Uncharacterized protein); CP533_6602 (Complex1_49kDa domain-containing protein); CP533_6519 (NAD(P)-bd_dom domain-containing protein); CP533_0573 (Hydrolase_4 domain-containing protein); CP533_6365 (Uncharacterized protein); CP533_2027 (Uncharacterized protein); CP533_0926 (Uncharacterized protein); CP533_3970 (AB hydrolase-1 domain-containing protein); CP533_0801 (NADH dehydrogenase [ubiquinone] 1 alpha subcomplex subunit); CP533_4719 (NADH_4Fe-4S domain-containing protein); CP533_1091 (AB hydrolase-1 domain-containing protein); CP533_5060 (Uncharacterized protein); CP533_6169 (Uncharacterized protein); CP533_0270 (Uncharacterized protein); CP533_5373 (Oxidoreductase-like domain-containing protein); CP533_1277 (Acyl carrier protein); CP533_6584 (Uncharacterized protein); CP533_0575 (Uncharacterized protein); CP533_4494 (NAD(P)-bd_dom domain-containing protein); CP533_6591 (Uncharacterized protein); CP533_5852 (Uncharacterized protein); CP533_3484 (NADH-ubiquinone oxidoreductase); CP533_1276 (Uncharacterized protein); CP533_1944 (Uncharacterized protein); CP533_5168 (Oxidored_q6 domain-containing protein) -> NADH dehydrogenase (quinone) activity, and NADH dehydrogenase complex
CP533_3005 (NADH dehydrogenase [ubiquinone] 1 alpha subcomplex subunit); CP533_1948 (NAD(P)-bd_dom domain-containing protein); CP533_5238 (Uncharacterized protein); CP533_4475 (Pyrid_ox_like domain-containing protein); CP533_3613 (Uncharacterized protein); CP533_6698 (Uncharacterized protein); CP533_1953 (Uncharacterized protein); CP533_6219 (Hydrolase_4 domain-containing protein); CP533_5769 (Uncharacterized protein); CP533_6700 (Uncharacterized protein); CP533_1508 (NACHT domain-containing protein); CP533_6112 (NmrA domain-containing protein); CP533_5623 (Uncharacterized protein); CP533_1316 (Uncharacterized protein); CP533_4715 (Complex1_30kDa domain-containing protein); CP533_4678 (zf-CHCC domain-containing protein); CP533_3619 (Uncharacterized protein); CP533_4830 (L51_S25_CI-B8 domain-containing protein); CP533_5522 (Uncharacterized protein); CP533_6602 (Complex1_49kDa domain-containing protein); CP533_6519 (NAD(P)-bd_dom domain-containing protein); CP533_0573 (Hydrolase_4 domain-containing protein); CP533_6365 (Uncharacterized protein); CP533_2027 (Uncharacterized protein); CP533_0926 (Uncharacterized protein); CP533_3970 (AB hydrolase-1 domain-containing protein); CP533_0801 (NADH dehydrogenase [ubiquinone] 1 alpha subcomplex subunit); CP533_4719 (NADH_4Fe-4S domain-containing protein); CP533_1091 (AB hydrolase-1 domain-containing protein); CP533_5060 (Uncharacterized protein); CP533_6169 (Uncharacterized protein); CP533_0270 (Uncharacterized protein); CP533_1277 (Acyl carrier protein); CP533_0575 (Uncharacterized protein); CP533_4494 (NAD(P)-bd_dom domain-containing protein); CP533_5852 (Uncharacterized protein); CP533_3484 (NADH-ubiquinone oxidoreductase); CP533_1276 (Uncharacterized protein); CP533_1944 (Uncharacterized protein); CP533_5168 (Oxidored_q6 domain-containing protein) -> Complex I biogenesis, and Acyl chain remodeling of DAG and TAG
CP533_3005 (NADH dehydrogenase [ubiquinone] 1 alpha subcomplex subunit); CP533_1948 (NAD(P)-bd_dom domain-containing protein); CP533_5238 (Uncharacterized protein); CP533_4475 (Pyrid_ox_like domain-containing protein); CP533_3613 (Uncharacterized protein); CP533_6698 (Uncharacterized protein); CP533_1953 (Uncharacterized protein); CP533_5769 (Uncharacterized protein); CP533_6700 (Uncharacterized protein); CP533_1508 (NACHT domain-containing protein); CP533_6112 (NmrA domain-containing protein); CP533_5623 (Uncharacterized protein); CP533_1316 (Uncharacterized protein); CP533_4715 (Complex1_30kDa domain-containing protein); CP533_4678 (zf-CHCC domain-containing protein); CP533_3619 (Uncharacterized protein); CP533_4830 (L51_S25_CI-B8 domain-containing protein); CP533_6602 (Complex1_49kDa domain-containing protein); CP533_6519 (NAD(P)-bd_dom domain-containing protein); CP533_0573 (Hydrolase_4 domain-containing protein); CP533_6365 (Uncharacterized protein); CP533_2027 (Uncharacterized protein); CP533_0926 (Uncharacterized protein); CP533_0801 (NADH dehydrogenase [ubiquinone] 1 alpha subcomplex subunit); CP533_4719 (NADH_4Fe-4S domain-containing protein); CP533_5060 (Uncharacterized protein); CP533_6169 (Uncharacterized protein); CP533_0270 (Uncharacterized protein); CP533_1277 (Acyl carrier protein); CP533_4494 (NAD(P)-bd_dom domain-containing protein); CP533_5852 (Uncharacterized protein); CP533_3484 (NADH-ubiquinone oxidoreductase); CP533_1276 (Uncharacterized protein); CP533_1944 (Uncharacterized protein); CP533_5168 (Oxidored_q6 domain-containing protein) -> NADH dehydrogenase complex, and Complex I biogenesis
CP533_3005 (NADH dehydrogenase [ubiquinone] 1 alpha subcomplex subunit); CP533_1948 (NAD(P)-bd_dom domain-containing protein); CP533_4475 (Pyrid_ox_like domain-containing protein); CP533_3613 (Uncharacterized protein); CP533_6698 (Uncharacterized protein); CP533_5769 (Uncharacterized protein); CP533_6700 (Uncharacterized protein); CP533_1508 (NACHT domain-containing protein); CP533_6112 (NmrA domain-containing protein); CP533_5623 (Uncharacterized protein); CP533_1316 (Uncharacterized protein); CP533_4715 (Complex1_30kDa domain-containing protein); CP533_4678 (zf-CHCC domain-containing protein); CP533_3619 (Uncharacterized protein); CP533_4830 (L51_S25_CI-B8 domain-containing protein); CP533_6602 (Complex1_49kDa domain-containing protein); CP533_6365 (Uncharacterized protein); CP533_2027 (Uncharacterized protein); CP533_0926 (Uncharacterized protein); CP533_0801 (NADH dehydrogenase [ubiquinone] 1 alpha subcomplex subunit); CP533_4719 (NADH_4Fe-4S domain-containing protein); CP533_5060 (Uncharacterized protein); CP533_6169 (Uncharacterized protein); CP533_1277 (Acyl carrier protein); CP533_4494 (NAD(P)-bd_dom domain-containing protein); CP533_5852 (Uncharacterized protein); CP533_3484 (NADH-ubiquinone oxidoreductase); CP533_1276 (Uncharacterized protein); CP533_5168 (Oxidored_q6 domain-containing protein) -> Complex I biogenesis, and Myogenesis
CP533_2920 (Uncharacterized protein); CP533_4480 (Uncharacterized protein); CP533_0568 (Uncharacterized protein); CP533_0587 (Uncharacterized protein); CP533_0576 (Glycerol-3-phosphate dehydrogenase) -> Alditol phosphate metabolic process, and Aquaporin-like
CP533_3005 (NADH dehydrogenase [ubiquinone] 1 alpha subcomplex subunit); CP533_1948 (NAD(P)-bd_dom domain-containing protein); CP533_4475 (Pyrid_ox_like domain-containing protein); CP533_3613 (Uncharacterized protein); CP533_6698 (Uncharacterized protein); CP533_5769 (Uncharacterized protein); CP533_6700 (Uncharacterized protein); CP533_5623 (Uncharacterized protein); CP533_1316 (Uncharacterized protein); CP533_4715 (Complex1_30kDa domain-containing protein); CP533_4678 (zf-CHCC domain-containing protein); CP533_3619 (Uncharacterized protein); CP533_4830 (L51_S25_CI-B8 domain-containing protein); CP533_6602 (Complex1_49kDa domain-containing protein); CP533_6365 (Uncharacterized protein); CP533_0926 (Uncharacterized protein); CP533_4719 (NADH_4Fe-4S domain-containing protein); CP533_5060 (Uncharacterized protein); CP533_6169 (Uncharacterized protein); CP533_1277 (Acyl carrier protein); CP533_5852 (Uncharacterized protein); CP533_3484 (NADH-ubiquinone oxidoreductase); CP533_1276 (Uncharacterized protein); CP533_5168 (Oxidored_q6 domain-containing protein) -> Complex I biogenesis
CP533_3005 (NADH dehydrogenase [ubiquinone] 1 alpha subcomplex subunit); CP533_1948 (NAD(P)-bd_dom domain-containing protein); CP533_3613 (Uncharacterized protein); CP533_5769 (Uncharacterized protein); CP533_5623 (Uncharacterized protein); CP533_1316 (Uncharacterized protein); CP533_4715 (Complex1_30kDa domain-containing protein); CP533_4678 (zf-CHCC domain-containing protein); CP533_4830 (L51_S25_CI-B8 domain-containing protein); CP533_6602 (Complex1_49kDa domain-containing protein); CP533_4719 (NADH_4Fe-4S domain-containing protein); CP533_5060 (Uncharacterized protein); CP533_6169 (Uncharacterized protein); CP533_1277 (Acyl carrier protein); CP533_5852 (Uncharacterized protein); CP533_3484 (NADH-ubiquinone oxidoreductase); CP533_1276 (Uncharacterized protein); CP533_5168 (Oxidored_q6 domain-containing protein) -> NADH dehydrogenase complex
CP533_3005 (NADH dehydrogenase [ubiquinone] 1 alpha subcomplex subunit); CP533_3613 (Uncharacterized protein); CP533_5769 (Uncharacterized protein); CP533_5623 (Uncharacterized protein); CP533_1316 (Uncharacterized protein); CP533_4830 (L51_S25_CI-B8 domain-containing protein); CP533_5060 (Uncharacterized protein); CP533_1277 (Acyl carrier protein); CP533_5852 (Uncharacterized protein); CP533_3484 (NADH-ubiquinone oxidoreductase) -> NADH dehydrogenase complex
CP533_5769 (Uncharacterized protein); CP533_5623 (Uncharacterized protein); CP533_1316 (Uncharacterized protein); CP533_5060 (Uncharacterized protein); CP533_3484 (NADH-ubiquinone oxidoreductase) -> NADH dehydrogenase complex
CP533_3005 (NADH dehydrogenase [ubiquinone] 1 alpha subcomplex subunit); CP533_3613 (Uncharacterized protein); CP533_4830 (L51_S25_CI-B8 domain-containing protein); CP533_1277 (Acyl carrier protein); CP533_5852 (Uncharacterized protein) -> Mitochondrial respiratory chain complex I assembly
CP533_1948 (NAD(P)-bd_dom domain-containing protein); CP533_4715 (Complex1_30kDa domain-containing protein); CP533_4678 (zf-CHCC domain-containing protein); CP533_6602 (Complex1_49kDa domain-containing protein); CP533_4719 (NADH_4Fe-4S domain-containing protein); CP533_6169 (Uncharacterized protein); CP533_1276 (Uncharacterized protein); CP533_5168 (Oxidored_q6 domain-containing protein) -> NADH dehydrogenase complex
CP533_6289 (CIA30 domain-containing protein); CP533_0205 (Uncharacterized protein); CP533_2761 (Uncharacterized protein); CP533_3171 (Methyltransf_11 domain-containing protein); CP533_0327 (Protein arginine methyltransferase NDUFAF7); CP533_2707 (Uncharacterized protein) -> NADH dehydrogenase complex assembly
CP533_1071 (Uncharacterized protein); CP533_5674 (Uncharacterized protein); CP533_0782 (Endo-chitosanase); CP533_5629 (Uncharacterized protein); CP533_2192 (Uncharacterized protein); CP533_4329 (Uncharacterized protein); CP533_4308 (Uncharacterized protein) -> Mixed, incl. Protein arginine N-methyltransferase, and DNA strand elongation involved in mitotic DNA replication
CP533_0290 (Aminotran_1_2 domain-containing protein); CP533_6675 (Uncharacterized protein); CP533_4950 (Pyr_redox_2 domain-containing protein); CP533_1559 (Uncharacterized protein); CP533_3080 (Uncharacterized protein); CP533_2527 (Pyr_redox_2 domain-containing protein); CP533_1479 (FAD_binding_3 domain-containing protein); CP533_0766 (Uncharacterized protein); BNA5 (Kynureninase); CP533_0006 (Uncharacterized protein); CP533_4960 (Uncharacterized protein); CP533_4723 (Uncharacterized protein); CP533_0209 (Uncharacterized protein); CP533_1402 (Uncharacterized protein); CP533_4510 (Uncharacterized protein); CP533_4713 (Abhydrolase_3 domain-containing protein); CP533_2218 (Kynurenine formamidase); CP533_0172 (Uncharacterized protein); CP533_2621 (Uncharacterized protein); CP533_6603 (Uncharacterized protein); CP533_2177 (Lactamase_B domain-containing protein); CP533_2094 (Peptidase_M3 domain-containing protein); CP533_2074 (Kynurenine formamidase); CP533_1925 (Abhydrolase_3 domain-containing protein); CP533_4323 (Lactamase_B domain-containing protein); CP533_5181 (Abhydrolase_3 domain-containing protein); CP533_5180 (Zn(2)-C6 fungal-type domain-containing protein); CP533_5408 (Abhydrolase_3 domain-containing protein); CP533_1618 (Uncharacterized protein); CP533_1587 (Abhydrolase_3 domain-containing protein); CP533_1145 (Abhydrolase_3 domain-containing protein); CP533_6761 (Uncharacterized protein); CP533_1182 (Uncharacterized protein); CP533_5856 (MBOAT_2 domain-containing protein) -> Mixed, incl. Alpha/beta hydrolase fold, and Tryptophan catabolic process
CP533_6675 (Uncharacterized protein); CP533_4950 (Pyr_redox_2 domain-containing protein); CP533_1559 (Uncharacterized protein); CP533_3080 (Uncharacterized protein); CP533_2527 (Pyr_redox_2 domain-containing protein); CP533_4960 (Uncharacterized protein); CP533_4723 (Uncharacterized protein); CP533_0209 (Uncharacterized protein); CP533_1402 (Uncharacterized protein); CP533_4510 (Uncharacterized protein); CP533_4713 (Abhydrolase_3 domain-containing protein); CP533_0172 (Uncharacterized protein); CP533_2621 (Uncharacterized protein); CP533_6603 (Uncharacterized protein); CP533_2177 (Lactamase_B domain-containing protein); CP533_2094 (Peptidase_M3 domain-containing protein); CP533_1925 (Abhydrolase_3 domain-containing protein); CP533_4323 (Lactamase_B domain-containing protein); CP533_5181 (Abhydrolase_3 domain-containing protein); CP533_5180 (Zn(2)-C6 fungal-type domain-containing protein); CP533_5408 (Abhydrolase_3 domain-containing protein); CP533_1618 (Uncharacterized protein); CP533_1587 (Abhydrolase_3 domain-containing protein); CP533_1145 (Abhydrolase_3 domain-containing protein); CP533_6761 (Uncharacterized protein); CP533_5856 (MBOAT_2 domain-containing protein) -> Mixed, incl. Alpha/beta hydrolase fold-3, and N,N-dimethylaniline monooxygenase activity
CP533_6675 (Uncharacterized protein); CP533_1559 (Uncharacterized protein); CP533_3080 (Uncharacterized protein); CP533_2527 (Pyr_redox_2 domain-containing protein); CP533_4960 (Uncharacterized protein); CP533_4723 (Uncharacterized protein); CP533_1402 (Uncharacterized protein); CP533_4510 (Uncharacterized protein); CP533_4713 (Abhydrolase_3 domain-containing protein); CP533_0172 (Uncharacterized protein); CP533_2621 (Uncharacterized protein); CP533_6603 (Uncharacterized protein); CP533_2177 (Lactamase_B domain-containing protein); CP533_4323 (Lactamase_B domain-containing protein); CP533_5181 (Abhydrolase_3 domain-containing protein); CP533_5180 (Zn(2)-C6 fungal-type domain-containing protein); CP533_1618 (Uncharacterized protein); CP533_1587 (Abhydrolase_3 domain-containing protein); CP533_1145 (Abhydrolase_3 domain-containing protein); CP533_6761 (Uncharacterized protein); CP533_5856 (MBOAT_2 domain-containing protein) -> Mixed, incl. Alpha/beta hydrolase fold-3, and N,N-dimethylaniline monooxygenase activity
CP533_2527 (Pyr_redox_2 domain-containing protein); CP533_4723 (Uncharacterized protein); CP533_4713 (Abhydrolase_3 domain-containing protein); CP533_0172 (Uncharacterized protein); CP533_2621 (Uncharacterized protein); CP533_6603 (Uncharacterized protein); CP533_5181 (Abhydrolase_3 domain-containing protein); CP533_5180 (Zn(2)-C6 fungal-type domain-containing protein); CP533_1618 (Uncharacterized protein); CP533_1587 (Abhydrolase_3 domain-containing protein); CP533_1145 (Abhydrolase_3 domain-containing protein) -> Mixed, incl. Nitrogen utilization, and Protein of unknown function DUF4419
CP533_4713 (Abhydrolase_3 domain-containing protein); CP533_0172 (Uncharacterized protein); CP533_2621 (Uncharacterized protein); CP533_6603 (Uncharacterized protein); CP533_1587 (Abhydrolase_3 domain-containing protein); CP533_1145 (Abhydrolase_3 domain-containing protein) -> Protein of unknown function DUF4419, and Alpha/beta hydrolase fold-3
CP533_2527 (Pyr_redox_2 domain-containing protein); CP533_4723 (Uncharacterized protein); CP533_5181 (Abhydrolase_3 domain-containing protein); CP533_5180 (Zn(2)-C6 fungal-type domain-containing protein); CP533_1618 (Uncharacterized protein) -> Nitrogen utilization, and Flavin-binding monooxygenase-like
CP533_2362 (Uncharacterized protein); CP533_2996 (Uncharacterized protein); CP533_0634 (CYCLIN domain-containing protein); CP533_6828 (Uncharacterized protein); CP533_4757 (SPX domain-containing protein); CP533_3202 (ANK_REP_REGION domain-containing protein); CP533_0230 (Uncharacterized protein); CP533_0333 (Protein kinase domain-containing protein); CP533_1652 (Protein kinase domain-containing protein); CP533_3776 (Uncharacterized protein) -> Cyclin PHO80-like, and SPX domain
CP533_4950 (Pyr_redox_2 domain-containing protein); CP533_0209 (Uncharacterized protein); CP533_2094 (Peptidase_M3 domain-containing protein); CP533_1925 (Abhydrolase_3 domain-containing protein); CP533_5408 (Abhydrolase_3 domain-containing protein) -> Aflatoxin biosynthesis, and Peptidase M3A/M3B
CP533_0290 (Aminotran_1_2 domain-containing protein); CP533_1479 (FAD_binding_3 domain-containing protein); CP533_0766 (Uncharacterized protein); BNA5 (Kynureninase); CP533_2218 (Kynurenine formamidase) -> Anthranilate metabolic process, and Tryptophan catabolism
CP533_2362 (Uncharacterized protein); CP533_6828 (Uncharacterized protein); CP533_0230 (Uncharacterized protein); CP533_0333 (Protein kinase domain-containing protein); CP533_1652 (Protein kinase domain-containing protein) -> Glycerophosphodiester phosphodiesterase domain, and Cyclin-dependent protein kinase activity
CP533_2350 (MFS domain-containing protein); CP533_4521 (MFS domain-containing protein); CP533_3730 (MFS domain-containing protein); CP533_1848 (Uncharacterized protein); CP533_1773 (MFS domain-containing protein) -> Maintenance of mitochondrial structure and function, and Glutathione conjugation
